# OB01G48740 targets (part 1 of 3)

Organism: Oryza brachyantha
Source: PlantRegMap
Method: promoter scan with the factor's binding motif, no further support

Genes with the motif in their promoter (6580):
OB03G32950, OB07G23030, OB10G26400, OB04G24650, OB07G32760, OB01G45750, OB06G24730, OB04G13060, OB03G33880, OB04G14280, OB07G28700, OB01G21960, OB05G22510, OB09G23210, OB04G30510, OB0128G10020, OB05G10230, OB01G34630, OB0043G10020, OB12G16910, OB06G13570, OB03G29620, OB05G13960, OB02G36040, OB05G25010,
OB10G13370, OB01G26440, OB06G31980, OB05G16550, OB01G54810, OB02G27150, OB03G37350, OB01G33320, OB07G26200, OB07G21110, OB06G35230, OB03G26920, OB05G23390, OB02G29330, OB11G26190, OB09G23030, OB04G12510, OB12G21950, OB04G25340, OB01G48410, OB01G31700, OB09G11590, OB01G22430, OB04G23500, OB04G34390,
OB05G35760, OB04G10200, OB01G15920, OB03G44000, OB02G18850, EPlOBRG00000001463, OB02G20770, OB06G26180, OB12G12890, OB03G46530, OB01G41220, OB06G25820, OB11G16220, OB03G44580, OB03G35530, OB01G26520, OB08G22090, OB06G28730, OB08G23140, OB06G27520, OB06G31950, OB01G51410, OB03G38530, OB01G37530, OB08G27010,
OB04G32220, OB04G16770, OB10G14080, OB06G26360, OB08G16950, OB04G31080, OB02G21120, OB01G25380, OB08G27090, OB12G17190, OB05G17590, OB02G12940, OB02G27300, OB06G32140, OB09G24310, OB05G29680, OB02G32370, OB04G18360, OB10G23270, OB09G18130, OB11G17620, OB05G35030, OB03G28580, OB07G32720, OB01G10020,
OB06G28280, OB03G45100, OB08G25530, OB0077G10050, OB11G19030, OB04G32010, OB03G33460, OB04G18130, OB03G17770, OB07G20010, OB01G11280, OB04G10530, OB10G11280, OB03G30410, OB10G16760, OB11G10290, OB04G29770, OB05G10880, OB07G11640, OB05G29340, OB05G26030, OB03G34340, OB12G17370, OB12G23530, OB01G12120,
OB01G53590, OB05G16460, OB04G16630, OB10G21060, OB06G29410, OB04G36550, OB07G21070, OB03G35970, OB03G27110, OB03G42930, OB07G20830, OB01G54760, OB01G19110, OB03G14700, OB03G16350, OB06G14580, OB08G28260, OB07G31410, OB03G16130, OB10G26170, OB03G44310, OB02G31900, OB06G29820, OB04G28940, OB01G48400,
OB05G12330, OB05G11010, OB02G42560, OB05G14230, OB02G19920, OB06G15380, OB12G20250, OB04G15020, OB02G45320, OB05G27970, OB05G16490, OB05G30870, OB0345G10010, OB05G16260, OB08G16560, OB11G19400, OB12G17690, OB07G20660, OB02G30210, OB0153G10020, OB05G32190, OB06G25310, OB07G18570, OB03G15660, OB0129G10010,
OB04G13360, OB09G10550, OB12G17790, OB07G15310, OB07G14660, OB11G19720, EPlOBRG00000001399, OB07G24520, OB09G22030, OB10G22680, OB11G16450, OB04G20420, OB03G17920, OB06G13030, OB08G11810, OB09G21390, OB02G37810, OB02G12560, OB01G35940, OB0349G10010, OB01G16970, OB07G21710, OB06G10190, OB06G31320, OB01G51850,
OB03G19480, OB04G25990, OB03G23180, OB06G24770, OB11G22430, OB11G12490, OB06G17100, OB12G14340, OB01G14160, OB01G48910, OB08G29310, OB02G10030, OB02G22150, OB08G29300, OB02G39700, OB12G21460, OB07G17580, OB08G30610, OB09G23310, OB06G24300, OB06G19660, OB03G10550, OB03G14010, OB01G21770, OB04G14900,
OB03G20330, OB05G32180, OB06G25660, EPlOBRG00000000075, OB01G40290, OB12G21990, OB11G25820, OB12G22780, OB01G15340, OB02G22790, OB03G18750, OB02G27320, OB04G19860, OB09G24750, OB12G22660, OB07G14260, OB03G33190, OB03G30350, OB03G47300, OB01G11390, OB07G20750, OB02G42500, OB06G34460, OB04G30170, OB08G13600,
OB01G20010, OB12G20390, OB07G18860, OB08G17800, OB05G30880, OB12G20780, OB10G21880, OB12G19500, OB05G34550, OB08G30220, OB12G23380, OB11G16840, OB08G28940, OB01G30790, OB01G33200, OB11G23040, OB06G12560, OB12G19160, OB02G27350, OB08G14860, OB09G12350, OB01G39110, OB12G20480, OB05G31510, OB05G13830,
OB06G32260, OB08G28370, OB10G24070, OB01G16660, OB03G10590, OB05G12830, OB02G11900, OB01G30310, OB07G23290, OB01G51680, OB02G10800, OB01G33400, OB03G14450, OB02G41880, OB12G11630, OB01G45790, OB0208G10040, OB11G25700, OB03G38660, OB06G25450, OB02G11350, OB01G27900, OB03G12520, OB03G43590, OB05G29770,
OB12G25140, OB12G11420, OB07G20020, OB10G10640, OB04G19330, OB12G26540, OB12G26450, EPlOBRG00000001256, OB03G15540, OB06G10790, OB07G15690, OB03G27660, OB07G27580, OB03G25310, OB03G46040, OB10G16230, OB02G29720, OB03G38390, OB05G12800, OB01G54340, OB12G24640, OB05G17240, OB05G17980, OB02G45350, OB03G34980,
OB03G10180, OB12G16730, OB04G31310, OB03G30440, OB11G25440, OB08G30040, OB04G31370, OB08G21190, OB0093G10040, OB03G35600, OB05G24520, OB05G31180, OB01G13520, OB01G31520, OB05G19190, OB06G29770, OB03G25780, OB04G15130, OB06G26940, OB03G45900, OB07G21800, OB07G23800, OB01G47720, OB06G22570, OB04G21960,
OB04G24260, OB05G29240, OB01G25160, OB01G38450, OB08G19320, OB06G36110, OB0073G10020, OB03G35510, OB05G12010, OB05G10730, OB03G46390, OB05G28420, OB11G24480, OB01G52920, OB05G25520, OB0235G10040, OB09G27270, OB03G41460, OB05G28440, OB02G43460, OB09G17370, OB07G19590, OB0047G10140, OB02G21420, EPlOBRG00000001644,
OB07G22650, OB11G27770, OB01G18290, OB03G15410, OB04G31540, OB02G34200, OB03G14230, OB10G23950, OB03G28190, OB02G22090, OB11G14840, OB12G13820, OB06G28320, OB01G52360, OB06G15200, OB05G14150, OB01G42070, OB05G12560, OB05G25020, OB08G16350, OB03G18030, OB05G27170, OB02G30000, OB02G43990, OB10G20540,
OB12G11170, OB10G17140, OB04G35010, OB02G23200, OB10G23970, OB04G34200, OB04G11450, OB04G22250, OB03G21880, OB10G26620, OB11G18940, OB04G36610, OB08G23780, OB03G13380, OB02G34230, OB08G20060, OB07G16730, OB02G28780, OB09G21010, OB01G37630, OB06G10650, OB02G21290, OB0076G10020, OB03G23380, OB06G26150,
OB05G11240, OB05G11250, OB01G19030, OB07G24040, OB08G16780, OB09G21240, OB03G13850, OB04G18080, OB04G36500, OB01G29320, OB01G29590, OB04G20280, EPlOBRG00000001410, OB04G31960, OB08G19820, OB01G26390, OB03G29440, OB04G25870, OB03G12310, OB12G25080, OB04G36000, OB08G28700, OB06G30470, OB11G14970, OB06G26050,
OB01G54360, OB10G13610, OB05G30910, OB10G18810, OB03G11660, OB05G22780, OB05G14950, OB08G28470, OB02G14570, OB01G24010, OB06G18970, OB01G22640, OB01G22710, OB02G12610, OB08G24050, OB03G17510, OB07G10960, OB10G23550, OB05G19290, OB06G31840, OB09G19720, OB09G12770, OB07G22920, OB12G12650, OB10G22820,
OB10G18900, OB02G37280, OB08G18880, OB10G26700, OB07G27180, OB07G24680, OB09G16230, OB02G10890, OB09G12310, OB10G10040, OB03G11050, OB06G30000, OB08G19950, OB03G11770, OB08G18170, OB11G22220, OB05G18750, OB06G29470, OB10G25590, OB09G23160, OB12G18490, OB06G16850, OB08G26230, OB03G46540, PFK,
OB11G26510, OB09G25610, OB05G16640, OB06G26480, OB03G46130, OB01G22470, OB11G18750, OB10G16830, OB09G12790, OB04G30100, OB05G10920, OB01G36460, OB11G18520, OB08G26130, OB04G30330, OB03G46960, OB12G10300, OB11G25710, OB03G27450, OB12G21100, OB02G37220, OB07G15930, OB11G10500, OB01G36440, OB10G24920,
OB0140G10010, OB11G13940, OB04G19500, OB01G48650, OB07G25920, OB07G25360, OB02G19950, OB05G21910, OB06G10130, OB06G31360, OB04G22760, OB10G19720, OB03G25320, OB07G13210, OB01G20750, OB05G21720, OB04G34610, OB05G29500, OB10G26850, OB03G44410, OB06G32530, OB01G38490, OB02G42320, OB05G20210, OB10G25770,
OB12G19460, OB02G15060, OB09G16580, OB06G26500, OB03G47840, OB08G30510, OB07G10810, OB05G20820, OB02G31540, OB02G14590, OB01G20700, OB02G25970, OB12G25650, OB10G23200, OB05G22860, OB07G12480, OB05G23050, OB02G14800, OB05G29390, OB0071G10030, OB07G23960, OB08G10320, OB07G15670, OB06G19060, OB02G22070,
EPlOBRG00000000112, OB03G33520, OB10G23370, OB03G12060, OB01G27750, OB02G12580, OB12G16650, OB11G19810, OB07G25010, OB07G27280, OB02G24680, OB03G23960, OB10G13290, OB01G38760, OB02G25420, OB04G21120, OB06G34500, OB11G21940, OB11G12320, OB04G28600, OB09G10490, OB01G53910, OB01G30650, OB01G53510, OB07G16570,
OB04G21230, OB01G11250, OB07G24390, OB07G17480, OB08G21660, OB07G24980, OB01G43760, OB02G10170, OB08G27130, OB12G23400, OB05G28840, OB04G31870, OB03G38420, OB01G17940, OB0103G10030, OB05G28510, OB12G21960, OB01G10810, OB03G41420, OB09G17290, OB07G12140, OB03G40920, OB04G11850, OB02G21140, OB07G10350,
OB05G28400, OB01G48600, OB11G12670, OB07G23100, OB01G42160, OB01G20240, OB01G35990, OB02G28560, OB07G19890, OB02G26990, OB02G30470, OB08G12750, OB06G23500, OB05G21360, OB11G26720, OB05G23970, OB04G20640, OB01G10870, OB04G28320, OB04G27910, OB05G19050, OB04G37830, OB12G13500, OB07G21560, OB07G14700,
OB0255G10010, OB05G35460, OB06G35610, OB11G19580, OB0037G10040, OB03G42830, OB04G11210, OB11G24700, OB12G17310, OB02G44370, OB02G33430, OB05G26250, OB05G32460, OB06G20410, OB01G53230, OB11G24710, OB03G20920, OB02G42480, OB03G42750, OB07G10140, OB05G12960, OB03G48470, OB05G33730, OB04G16020, OB10G18630,
OB09G14280, OB07G14330, OB02G19080, OB0071G10090, OB10G16860, OB03G39320, OB06G18920, OB02G28120, OB01G24510, OB09G10450, OB01G37750, OB04G11820, OB12G13100, OB11G13980, OB10G15490, OB01G43710, OB07G32470, OB02G11800, OB02G27830, OB02G22850, OB03G12830, OB01G40030, OB12G22680, OB01G25760, OB01G53690,
OB10G19980, OB04G35540, OB04G35880, OB11G11200, OB06G33340, OB09G27190, OB07G33030, OB07G11200, OB10G23220, OB07G22960, OB12G26300, OB01G39080, OB04G23210, OB12G17000, OB12G26810, OB03G30510, OB03G38470, OB07G12380, OB01G47570, OB02G10230, OB01G18380, OB09G12430, OB02G12720, OB01G39770, OB04G11770,
OB05G29120, OB06G28840, OB01G22110, OB04G33530, OB12G10540, OB07G19250, OB09G23380, OB0071G10100, OB02G41810, OB07G23280, OB02G16010, OB06G31250, OB09G22200, OB08G21270, EPlOBRG00000001417, OB02G21390, OB0262G10010, OB02G43290, OB01G12000, OB01G20490, OB05G19610, OB12G21150, OB01G51480, OB01G42930, OB07G23660,
OB07G26430, OB02G34450, OB01G16980, OB01G53360, OB04G30970, OB07G11420, OB11G10600, OB03G17350, OB10G21940, OB06G30350, OB08G17810, OB12G24160, OB07G30700, OB12G23030, OB06G31570, OB02G42240, OB11G10380, OB01G21340, OB10G14640, OB01G16080, B12, OB10G25530, OB01G54880, OB01G26220, OB12G22450,
OB07G32460, EPlOBRG00000000791, OB09G19050, OB02G25730, OB04G27730, OB12G17410, OB11G10970, OB08G22440, OB06G21490, OB04G33850, OB05G18380, OB05G10320, OB04G28410, OB05G31780, OB07G26550, OB02G19360, OB07G23670, OB05G24530, OB07G32300, OB10G25760, OB02G20670, OB01G14250, OB10G12270, OB12G26910, OB04G14350,
OB11G25960, OB02G23580, OB10G15770, OB06G34230, OB05G32630, OB07G18590, OB08G14460, OB03G16010, OB05G17040, OB06G20120, OB02G13840, OB02G13150, OB04G23970, OB03G48930, OB12G20260, OB06G16060, OB04G28830, OB12G18500, OB08G30180, OB08G17560, OB03G15520, OB07G27670, OB01G21290, OB03G18070, OB01G22920,
OB11G27570, OB10G18470, OB08G25700, EPlOBRG00000000070, OB03G13490, OB08G28650, OB05G14090, OB03G36680, OB05G23180, OB02G18100, OB0051G10070, OB11G25680, OB07G17790, OB0043G10060, OB06G21780, OB05G14720, OB10G15180, OB01G23590, OB01G35060, OB03G13580, OB10G12030, OB06G20910, OB05G28260, OB01G10210, OB03G34280,
OB02G16280, OB02G16000, OB02G38740, OB11G17340, OB03G33730, OB06G10240, OB01G16020, OB09G17030, OB06G17630, OB06G24750, OB07G12990, OB05G34990, OB0135G10010, OB02G37590, OB07G31760, OB09G12810, OB08G15080, OB05G15730, OB08G13020, OB03G46790, OB01G29990, OB12G13670, OB06G32700, OB06G18170, OB11G12260,
OB09G16310, OB05G27790, OB08G13480, OB02G41930, OB01G18190, OB01G43900, OB09G16380, OB03G47220, OB05G14130, OB02G17790, OB03G35560, OB12G25070, OB11G13020, OB12G25570, OB08G18420, OB06G16190, OB08G24080, OB02G25580, OB04G13800, OB05G17730, OB03G14350, OB01G50670, OB03G10320, OB02G36730, OB01G50310,
OB02G13730, OB06G20080, OB02G19300, OB05G28760, OB10G25610, OB03G26730, OB0056G10040, OB06G35350, OB02G12470, EPlOBRG00000001069, OB07G30200, OB05G20180, OB11G18310, OB08G25770, OB04G22280, OB03G29370, OB03G47270, OB06G18340, OB09G20800, OB04G25440, OB09G13020, OB03G46250, OB10G23010, OB09G14690, OB08G12030,
OB11G10100, OB10G23830, OB01G11960, OB12G17200, OB08G29370, OB08G14550, OB11G23440, OB02G38140, OB11G18780, OB08G18790, OB08G11360, OB0302G10010, OB02G28210, OB05G16330, OB10G22360, OB0321G10010, OB06G35660, OB01G40500, OB11G18820, OB02G45180, OB05G18630, OB04G25030, OB10G11640, OB09G16710, OB01G41170,
OB04G28860, OB05G26960, OB01G19210, OB03G15230, OB10G18980, OB07G11710, OB01G19270, OB06G29590, OB05G33250, OB02G11100, OB11G20770, OB01G30560, OB01G55160, OB01G32620, OB01G42470, OB01G29160, OB02G42430, OB11G24920, OB01G16440, OB12G26790, OB02G18160, OB07G18450, OB02G44310, OB06G10870, OB09G16570,
OB05G11220, OB01G23340, OB12G26980, OB06G15490, OB10G22010, OB10G22330, OB11G26670, OB09G26040, OB04G14330, OB04G14170, OB08G11760, OB12G27090, OB10G18860, OB01G40380, OB10G11080, OB03G45910, OB07G14080, OB04G22150, OB07G20550, OB03G17750, OB05G12400, OB06G11370, OB09G16800, OB06G36100, OB02G21600,
OB01G14430, OB04G27290, OB04G31020, OB06G32250, OB02G38280, OB07G32410, OB05G20770, OB03G44060, OB07G31970, OB02G10630, OB03G39080, OB02G33880, OB11G14730, OB01G31740, OB12G23370, OB01G14340, OB02G36150, OB08G24540, OB12G16490, OB01G13000, OB10G11740, OB02G38720, OB02G30770, OB02G36860, OB01G10470,
OB11G21820, OB11G11760, OB06G14660, OB01G30590, OB05G27150, OB01G19880, OB04G32020, OB10G23180, OB11G27160, OB12G18910, OB03G25410, OB07G16020, OB09G18390, OB02G18270, OB03G27760, OB02G41410, OB06G24650, OB12G15970, OB07G12890, OB04G25800, OB08G30080, OB06G19200, OB11G13540, OB09G21170, OB02G20500,
OB01G47400, OB01G31110, OB08G10880, OB03G13100, OB11G18060, OB04G17950, OB0325G10010, OB07G14580, OB07G12150, OB06G23080, OB04G17290, OB03G13460, OB06G20660, OB07G25580, OB03G36100, OB02G22000, OB03G43180, OB05G18850, OB02G24340, OB09G25330, OB09G12270, OB03G14760, OB05G16890, OB06G23100, OB03G19200,
OB07G13550, OB11G17920, OB06G16870, OB01G29190, OB06G26100, OB03G38320, OB0176G10010, OB01G28480, OB03G46460, OB05G24920, OB01G50010, OB02G22840, OB12G13460, OB01G35440, OB08G18440, OB04G32870, OB04G34690, OB09G12200, OB10G21540, OB05G13360, OB11G27470, OB02G38350, OB02G34880, OB03G17870, OB01G51780,
OB02G20450, OB08G17090, OB01G43320, OB09G11720, OB03G10280, OB12G20790, OB01G51160, OB01G46210, OB05G29940, OB01G44820, OB02G24140, OB11G22830, OB01G21410, OB01G19180, OB12G24390, OB05G30980, OB10G10960, OB01G36480, OB11G19550, OB07G27070, EPlOBRG00000001411, OB07G25400, OB05G30350, OB04G28990, OB01G29020,
OB05G34790, OB07G14360, OB02G42970, OB03G27720, OB12G21350, OB10G24320, OB01G27400, EPlOBRG00000000063, OB03G11310, OB01G41950, OB02G19330, EPlOBRG00000001645, OB03G35300, OB11G27070, OB01G14580, OB05G27980, OB07G19150, OB10G22480, OB06G28690, OB05G17690, OB08G11540, OB05G19670, OB03G32810, OB06G23340, OB04G17790,
OB03G40550, OB0151G10020, OB01G50150, OB10G12210, OB01G11470, OB12G16410, OB02G35340, OB08G28010, OB0055G10050, OB03G23490, OB11G20140, OB01G28940, OB03G48660, OB05G26480, OB08G11830, OB06G11350, OB04G15720, OB01G36120, OB12G26090, OB12G26580, OB03G29710, OB03G43940, OB11G19140, OB05G33470, OB09G18590,
OB02G29370, OB04G27990, OB01G12670, OB02G28490, OB01G24710, OB09G17730, OB03G37960, OB01G54310, OB0297G10010, OB12G18580, OB08G25600, OB06G12700, OB02G24650, OB06G22940, OB03G45660, OB12G11220, OB04G16360, OB03G39830, OB10G17350, OB09G17900, OB09G24960, OB0069G10030, OB10G12540, OB05G11570, OB02G28890,
OB12G10780, OB09G18080, OB06G13710, OB02G37420, OB04G18260, OB07G21260, OB04G19360, OB05G14610, OB01G16920, OB04G12480, OB01G24530, OB03G34190, OB07G16800, OB08G30140, OB01G19490, OB05G35370, OB0045G10020, OB06G33090, OB09G14820, OB10G18890, OB09G23670, OB08G28600, OB01G25910, OB12G16710, OB02G18960,
OB05G15250, OB01G27030, OB03G28110, OB08G22560, OB06G32410, OB03G14410, OB03G19140, EPlOBRG00000001043, OB12G20130, OB02G43250, OB01G53550, OB08G30030, OB07G30380, OB07G17890, EPlOBRG00000001194, OB03G12130, OB02G37920, OB07G13620, OB04G19950, EPlOBRG00000001491, OB01G37660, OB03G15340, OB12G16350, OB03G36040, OB01G14220,
OB07G17760, OB01G23420, OB05G28870, OB01G20680, OB03G18520, OB01G30070, OB05G22650, OB08G17160, OB11G17580, OB05G20680, OB06G16100, OB06G12790, OB10G21830, OB11G23200, OB11G22670, OB08G14840, OB08G21010, OB01G21320, OB10G21580, OB10G10070, OB01G45970, OB0072G10010, OB03G29640, OB10G23430, OB01G19790,
OB0079G10040, OB02G12220, OB05G21210, OB02G28850, OB03G18190, OB10G11230, OB01G48640, OB03G16590, OB03G18270, OB04G30120, OB01G17860, OB07G16170, OB04G18030, OB03G20340, OB06G15470, OB01G12470, OB06G17280, OB02G36280, OB0078G10030, OB01G30110, OB04G20570, OB08G19110, OB01G54480, OB02G34550, OB02G26500,
OB07G18070, OB0093G10070, OB01G13090, OB04G32170, OB0066G10040, OB03G16990, OB02G18320, OB06G16450, OB01G48540, OB04G11780, OB07G12730, OB03G33860, OB01G29330, OB02G44140, OB03G47830, OB03G37620, OB04G35530, OB02G35050, OB03G10890, OB10G22040, OB10G22620, OB03G10850, OB08G27630, OB12G24180, OB02G17020,
OB03G18680, OB11G15970, OB10G12040, OB11G20650, OB03G31100, OB02G18780, OB03G39380, OB06G14620, OB06G31050, OB01G35890, OB07G16190, OB07G16210, OB06G27490, OB01G24490, OB07G17780, OB05G13080, OB03G16050, OB01G19900, OB03G14660, OB04G27740, OB12G20700, OB08G27190, OB02G12860, OB06G34390, OB07G19940,
OB03G18050, OB01G22860, OB0042G10010, OB11G27960, OB05G25410, OB09G25410, OB07G30390, OB0077G10040, OB03G15560, OB07G20700, OB05G27950, OB01G53320, OB02G33720, OB12G16500, OB08G14120, OB07G22890, OB06G28510, OB03G26790, OB09G21920, OB02G31290, OB05G21690, OB09G15660, OB05G34240, OB02G23310, OB04G14120,
OB02G13360, OB10G17450, OB06G34640, OB08G17910, OB11G21580, OB02G43960, OB07G22000, OB01G12570, OB02G12780, OB10G21000, EPlOBRG00000001209, OB05G18520, OB08G17920, OB02G32920, OB0116G10010, OB12G22120, OB12G21600, OB07G12700, OB04G16200, OB04G16990, OB03G15480, OB02G27790, OB01G49050, OB08G27780, OB02G32940,
OB08G13920, OB10G26020, OB07G29730, OB01G30220, OB12G19270, OB06G27550, OB10G23600, OB10G17380, OB04G35310, OB08G28660, OB02G26540, OB11G12880, OB08G13380, OB02G44490, OB07G29080, OB01G53120, OB03G44620, OB02G28240, OB01G23000, OB09G17870, OB12G20590, OB01G51380, OB06G14440, OB08G13880, OB01G30370,
OB01G36690, OB06G11430, OB11G21270, OB11G17530, OB05G19770, OB11G14150, OB12G21580, OB02G10840, OB04G17580, OB02G32250, OB05G32850, EPlOBRG00000000625, OB01G49950, OB12G12950, OB02G23970, OB09G15650, OB02G34910, OB02G25490, OB09G21190, OB11G11850, OB10G22850, OB01G53540, OB05G18930, OB0103G10020, OB01G19640,
OB01G37420, OB02G13110, OB01G16520, OB03G18920, OB04G28220, OB03G15320, OB06G33940, OB06G16580, OB11G22460, OB12G14540, OB02G15010, OB09G24700, OB12G23330, OB06G17230, OB05G23950, OB03G31400, OB11G16240, OB02G22310, OB08G17880, OB12G12160, OB05G35470, OB12G10520, OB06G15310, OB03G47290, OB03G15940,
OB05G21350, OB07G29170, OB11G20840, OB10G16710, OB10G20440, OB06G19500, OB05G35640, OB08G12820, OB09G18570, OB08G17940, OB07G31080, OB07G21290, OB11G20110, OB10G24100, OB12G25710, OB10G21330, OB01G10750, EPlOBRG00000002020, OB04G12550, OB08G13560, OB08G16740, OB09G25240, OB02G19420, OB09G18070, OB08G12260,
OB10G24640, OB01G18280, OB01G40840, OB08G30160, OB01G19960, OB08G20640, OB07G10380, OB01G35500, OB05G13130, OB01G18150, OB08G17290, OB02G30680, OB07G19080, OB02G39630, OB06G15260, OB07G32010, OB02G44850, OB02G21160, OB01G11710, OB07G30650, OB06G13530, OB03G31960, OB04G36480, OB02G13830, OB01G49820,
OB12G24480, OB07G28310, OB02G37580, OB04G11080, OB09G22450, OB03G41520, OB02G31590, OB0095G10010, OB10G22570, OB08G16200, OB01G10970, OB07G30150, OB12G19490, OB03G42650, OB07G26270, OB05G19380, OB08G23390, OB01G52840, OB0044G10150, OB09G26880, OB08G28000, OB03G22380, OB10G25200, OB06G26130, OB01G48470,
OB02G19670, OB06G28440, OB01G49940, OB05G16820, OB01G31100, OB05G18830, OB11G16830, OB0193G10040, OB09G12590, OB04G20200, OB04G26770, OB12G25920, OB05G23740, OB08G27930, OB04G36340, OB04G27460, OB03G44160, OB04G16030, OB12G14530, OB11G11050, OB10G21550, OB01G10200, OB06G23350, OB03G12000, OB03G16020,
OB04G19510, OB01G25500, OB08G12420, OB08G23520, OB05G10910, OB07G12030, OB01G25400, OB09G12130, OB02G40740, OB02G22620, OB04G36910, EPlOBRG00000000405, OB02G20890, OB09G10710, OB07G23560, OB07G15550, OB05G22680, OB05G24990, OB04G37540, OB02G14460, OB08G26320, OB08G21830, OB06G27650, OB01G49790, OB06G15170,
OB02G33270, OB0071G10140, OB10G20730, OB03G47910, OB05G30090, OB06G15410, OB10G13820, OB09G26270, OB06G21910, OB01G48150, OB03G47850, OB10G11580, OB07G26280, OB01G10840, OB03G24380, OB01G32670, OB08G14230, OB08G15870, OB07G24960, OB05G18550, OB09G23500, OB02G44280, OB09G18280, OB07G11930, OB03G44520,
OB12G18020, OB04G11410, OB11G11840, OB09G26260, OB04G37160, OB09G16350, OB11G19530, OB03G43420, EPlOBRG00000001939, OB05G32250, OB06G24640, OB06G10550, OB01G16830, OB07G13100, OB12G11810, OB0087G10040, OB04G21660, OB09G16330, EPlOBRG00000000955, OB02G15280, OB11G25490, OB01G49510, OB11G28070, OB01G14210, OB07G17540,
OB10G13060, OB12G22220, OB06G18350, OB03G41170, OB01G46860, EPlOBRG00000000056, OB03G39430, OB03G46780, OB12G16460, OB0193G10020, OB03G23920, OB10G16160, OB10G20270, OB01G17090, OB09G15280, OB10G18330, OB07G14550, OB01G53260, OB01G15520, OB07G21490, OB03G29160, OB11G26840, OB12G17850, OB01G12810, OB06G16980,
OB02G21450, OB07G14310, OB07G26910, OB02G14760, OB09G21210, OB09G18000, OB02G37080, OB10G20600, OB10G25480, OB11G15960, OB12G25720, OB12G12030, OB08G14710, OB02G14950, OB04G33020, OB11G20870, OB10G12140, OB02G23220, OB06G32600, OB05G16770, OB08G30640, OB02G12460, OB07G31860, OB05G19500, OB02G24350,
OB07G13950, OB04G17610, OB05G11700, OB03G14680, OB09G18320, OB01G21580, OB08G11080, OB09G25380, OB02G29360, OB01G18830, OB05G26190, OB02G11520, OB0072G10020, OB01G20930, OB12G16200, OB09G15200, OB04G31130, OB11G11940, OB11G25850, OB03G48010, OB01G19530, OB08G26600, OB03G43880, OB01G47490, OB06G16900,
OB04G37650, OB12G26590, OB0058G10030, OB06G18840, OB07G14170, OB06G32560, OB02G40290, EPlOBRG00000000153, OB08G17390, OB07G30590, OB12G21660, OB10G19690, OB12G15090, OB04G17040, OB11G26290, OB12G24970, OB11G11450, OB04G34800, OB08G18550, OB06G13780, OB07G13240, OB06G25750, OB01G11350, OB06G18580, OB02G25780,
OB03G39580, OB06G13510, OB03G11080, OB03G26570, OB08G21030, OB08G15410, OB07G23180, OB04G13040, OB02G30290, OB09G10460, OB07G31630, OB03G40940, OB05G20610, OB08G23150, OB09G23190, OB03G44270, OB04G21180, OB06G34510, OB03G40700, OB02G10060, OB01G47890, OB05G26970, OB02G40050, OB03G22460, OB07G27430,
OB05G33320, OB05G34200, OB02G18300, OB03G21730, OB08G25980, OB10G17560, OB12G19120, OB11G21370, OB01G49410, OB06G28290, OB05G12940, OB03G39250, OB12G11690, OB02G16980, OB0097G10050, OB03G36790, OB11G11730, OB10G17430, OB06G22220, OB12G15070, OB01G28580, OB02G13920, OB08G27800, OB08G29040, OB07G32450,
OB0080G10020, OB03G13510, OB02G33650, OB05G29110, OB06G23610, OB04G24170, OB08G10370, OB11G22690, OB10G24460, OB0054G10020, OB12G12180, OB11G15290, OB10G22930, COQ5, OB12G12430, OB08G15890, OB12G19660, OB07G28290, OB03G37560, OB01G54230, OB02G42330, OB04G37100, OB01G18270, OB03G14250, OB06G10230,
OB01G28960, OB02G41890, OB10G17280, OB11G16800, OB05G15100, OB06G31430, OB07G19240, OB12G17860, OB03G43380, OB02G29270, OB09G12140, OB07G13160, OB03G30960, OB02G30860, OB07G13460, OB08G12860, OB07G29590, OB10G15830, OB05G21730, OB03G39740, OB08G16500, OB03G41150, OB07G22120, OB08G15440, OB11G11500,
OB06G12170, OB11G12190, OB06G28700, OB0102G10010, OB11G13950, OB01G53210, OB07G19220, OB03G26590, OB10G23490, OB05G15670, OB08G15670, OB02G33400, OB11G12580, OB03G25940, OB07G16230, OB02G12500, OB06G11340, OB09G20100, OB0048G10070, OB02G26680, OB01G43370, OB08G16670, OB09G27040, OB03G45500, OB04G15560,
OB02G17540, OB12G25290, OB12G26130, OB02G27460, OB03G46840, OB07G27540, OB03G27680, OB09G25600, OB10G13870, OB07G13370, OB09G26400, OB02G27070, OB12G14710, OB07G26170, OB12G23620, OB01G13370, OB07G22750, OB03G45650, OB01G17600, OB07G27630, OB01G43920, OB06G12370, OB02G11380, OB04G27170, OB02G23280,
OB11G17230, OB09G21810, OB06G33580, OB01G22030, OB02G31360, OB01G15880, OB01G24820, OB10G16480, OB07G28620, OB08G19100, OB08G23340, OB08G17280, OB09G13470, OB12G22410, OB10G18690, OB03G23840, OB06G33210, OB05G28880, OB01G21860, OB11G15550, OB07G10640, OB07G25370, OB01G38130, OB07G20880, OB04G36900,
OB07G15280, OB04G31550, OB01G21920, OB01G31140, OB07G19540, OB05G17080, OB04G10630, OB01G34650, OB01G29000, OB12G21220, OB09G16790, OB04G35810, OB01G23830, OB01G38540, OB01G33210, OB02G44590, OB05G20430, OB11G14130, OB03G15550, OB01G32270, OB0109G10020, OB12G19580, OB10G21080, OB01G38640, OB10G21530,
OB12G24490, OB06G29070, OB07G22010, OB01G51290, OB01G11630, OB12G16250, OB12G24400, OB03G24050, OB10G18770, OB06G14330, OB06G11530, OB11G17450, OB05G30110, OB08G21770, OB05G27030, OB09G16750, OB03G42630, OB06G26300, OB08G20510, OB05G17320, OB08G26760, OB03G31230, OB01G53750, OB04G23060, OB03G44240,
EPlOBRG00000001634, OB01G41350, OB02G30430, OB02G44950, OB08G30290, OB08G27880, OB02G23960, OB12G24630, OB05G27310, OB01G38610, OB02G11390, OB08G11670, OB08G30200, OB01G14020, OB07G12300, OB07G15850, OB01G38050, OB07G18030, OB0037G10250, OB0071G10130, OB07G12720, OB02G19690, OB10G16730, OB11G10050, OB02G41540,
OB07G15910, OB10G17390, OB06G34120, OB05G16160, OB03G24000, OB02G42670, OB02G20020, EPlOBRG00000000437, OB12G20400, OB06G17140, OB10G20200, OB02G16380, OB11G10530, OB09G18550, OB01G14240, OB12G15030, OB01G49030, OB01G22900, OB12G20850, OB07G21280, OB07G14840, OB08G30840, OB01G12390, OB02G22230, OB07G26920,
OB04G25740, OB03G13930, OB03G33070, OB06G28270, OB04G33150, OB03G10140, OB06G19540, OB05G20960, OB09G22930, OB01G36990, OB10G20100, OB02G14150, OB0046G10040, OB01G11170, OB06G13250, OB06G10910, OB02G29830, OB03G27390, EPlOBRG00000001947, OB02G25950, OB02G27370, OB07G17970, OB04G20450, OB12G12870, OB02G21650,
OB10G10300, OB07G25990, OB08G17930, OB02G32550, OB02G41350, OB01G47440, OB12G19880, OB07G20090, OB06G32280, OB01G13920, OB03G35310, OB10G22530, OB02G28220, OB01G54980, OB11G14640, OB06G17030, OB10G26410, OB10G24080, OB08G25560, OB02G13440, OB07G14740, OB01G12700, OB04G19840, OB09G24010, OB11G23380,
OB01G17540, OB07G15490, OB02G29850, OB12G22890, OB04G15610, OB03G43300, OB06G19930, OB03G42900, OB06G13270, OB12G26320, OB11G14770, OB08G25500, OB12G15540, OB07G27130, EPlOBRG00000001268, OB05G10520, OB03G19260, OB05G35660, OB0236G10020, OB05G22420, OB05G16510, OB08G29560, OB08G30850, OB10G25650, OB01G39910,
OB05G24440, OB01G29240, OB10G21350, OB02G17550, OB05G34100, OB04G34890, OB02G18420, OB02G11820, OB11G13440, OB12G25780, OB01G31850, OB10G12190, OB02G35930, OB08G29620, OB11G12100, OB05G30780, OB12G24310, OB0067G10010, OB05G18200, OB06G34750, OB05G12690, OB11G18040, OB05G31430, OB11G18690, OB11G24380,
OB08G25550, OB12G10640, OB05G18640, OB03G20200, OB07G18610, OB04G30980, OB10G16510, OB06G19380, OB11G11690, OB10G16680, OB04G31100, OB03G13890, OB03G48760, OB11G25620, OB05G23210, OB04G19940, OB09G10950, OB03G41340, OB03G18580, OB06G30580, OB12G26650, OB02G44910, OB03G39260, OB11G22290, OB09G21200,
OB08G22810, OB04G18760, OB07G23060, OB05G16960, OB10G13100, OB03G47050, OB08G24920, OB01G49160, OB04G24050, OB06G19300, OB07G20350, OB02G31210, OB04G12970, OB04G12020, OB07G14480, OB03G14510, OB01G20970, OB07G18490, OB01G26110, OB02G16870, OB08G12400, OB12G14430, EPlOBRG00000000059, OB10G11890, OB02G27220,
OB07G14530, OB03G32450, OB03G28160, OB03G19710, OB05G20640, OB03G41250, OB03G14200, OB03G30370, OB05G17790, OB08G25320, OB02G29420, OB01G20310, OB02G29690, OB02G43070, OB01G49690, OB03G46630, OB05G24630, OB08G26580, OB12G23290, OB07G16260, OB09G23240, OB06G11130, OB05G10720, OB07G31230, OB02G25300
